Purine biosynthesis in Moellerella wisconsensis W65

Genome GCF_022592395.1 (Gammaproteobacteria); 17 of 20 orthologous groups present.

- PurF, Glutamine phosphoribosylpyrophosphate amidotransferase (COG0034; EC 2.4.2.14): MNY66_RS09950 (WP_047256107.1, 505 aa)
  5-phospho-beta-D-ribosylamine + L-glutamate + diphosphate = 5-phospho-alpha-D-ribose 1-diphosphate + L-glutamine + H2O
- PurD, Phosphoribosylamine-glycine ligase (COG0151; EC 6.3.4.13): MNY66_RS01375 (WP_241501279.1, 427 aa)
  5-phospho-beta-D-ribosylamine + glycine + ATP = N(1)-(5-phospho-beta-D-ribosyl)glycinamide + ADP + phosphate + H(+)
- PurN, Folate-dependent phosphoribosylglycinamide formyltransferase (COG0299; EC 2.1.2.2): MNY66_RS08960 (WP_241500704.1, 213 aa)
  N(1)-(5-phospho-beta-D-ribosyl)glycinamide + (6R)-10-formyltetrahydrofolate = N(2)-formyl-N(1)-(5-phospho-beta-D-ribosyl)glycinamide + (6S)-5,6,7,8-tetrahydrofolate + H(+)
- PurT, Formate-dependent phosphoribosylglycinamide formyltransferase (COG0027; EC 2.1.2.-): MNY66_RS12575 (WP_241501009.1, 392 aa)
- PurU, Formyltetrahydrofolate hydrolase (COG0788; EC 3.5.1.10): MNY66_RS08545 (WP_047256198.1, 282 aa)
  (6R)-10-formyltetrahydrofolate + H2O = (6S)-5,6,7,8-tetrahydrofolate + formate + H(+)
- PurL1, Phosphoribosylformylglycinamidine (FGAM) synthase, synthetase domain (COG0046; EC 6.3.5.3): MNY66_RS10475 (WP_241500802.1, 1295 aa)
  N(2)-formyl-N(1)-(5-phospho-beta-D-ribosyl)glycinamide + L-glutamine + ATP + H2O = 2-formamido-N(1)-(5-O-phospho-beta-D-ribosyl)acetamidine + L-glutamate + ADP + phosphate + H(+)
- PurL2, Phosphoribosylformylglycinamidine (FGAM) synthase, glutamine amidotransferase domain (COG0047; EC 6.3.5.3): MNY66_RS10475 (WP_241500802.1, 1295 aa)
  N(2)-formyl-N(1)-(5-phospho-beta-D-ribosyl)glycinamide + L-glutamine + ATP + H2O = 2-formamido-N(1)-(5-O-phospho-beta-D-ribosyl)acetamidine + L-glutamate + ADP + phosphate + H(+)
- PurM, Phosphoribosylaminoimidazole (AIR) synthetase (COG0150; EC 6.3.3.1): MNY66_RS08955 (WP_047257058.1, 346 aa)
  2-formamido-N(1)-(5-O-phospho-beta-D-ribosyl)acetamidine + ATP = 5-amino-1-(5-phospho-beta-D-ribosyl)imidazole + ADP + phosphate + H(+)
- PurK, Phosphoribosylaminoimidazole carboxylase (NCAIR synthetase) (COG0026; EC 6.3.4.18): MNY66_RS12240 (WP_047256377.1, 355 aa)
  5-amino-1-(5-phospho-beta-D-ribosyl)imidazole + hydrogencarbonate + ATP = 5-carboxyamino-1-(5-phospho-D-ribosyl)imidazole + ADP + phosphate + 2 H(+)
- PurE, Phosphoribosylcarboxyaminoimidazole (NCAIR) mutase (COG0041; EC 5.4.99.18): MNY66_RS12235 (WP_047256378.1, 170 aa)
  5-carboxyamino-1-(5-phospho-D-ribosyl)imidazole + H(+) = 5-amino-1-(5-phospho-D-ribosyl)imidazole-4-carboxylate
- PurC, Phosphoribosylaminoimidazole-succinocarboxamide (SAICAR) synthase (COG0152; EC 6.3.2.6): MNY66_RS08890 (WP_047257070.1, 237 aa)
  5-amino-1-(5-phospho-D-ribosyl)imidazole-4-carboxylate + L-aspartate + ATP = (2S)-2-[5-amino-1-(5-phospho-beta-D-ribosyl)imidazole-4-carboxamido]succinate + ADP + phosphate + 2 H(+)
- PurB, Adenylosuccinate lyase (COG0015; EC 4.3.2.2): MNY66_RS09280 (WP_047256925.1, 456 aa)
  (1) N(6)-(1,2-dicarboxyethyl)-AMP = fumarate + AMP. (2) (2S)-2-[5-amino-1-(5-phospho-beta-D-ribosyl)imidazole-4-carboxamido]succinate = 5-amino-1-(5-phospho-beta-D-ribosyl)imidazole-4-carboxamide + fumarate
- PurH, Phosphoribosylaminoimidazolecarboxamide formyltransferase (AICAR transformylase) (COG0138; EC 2.1.2.3): MNY66_RS01380 (WP_241501280.1, 529 aa)
  (6R)-10-formyltetrahydrofolate + 5-amino-1-(5-phospho-beta-D-ribosyl)imidazole-4-carboxamide = 5-formamido-1-(5-phospho-D-ribosyl)imidazole-4-carboxamide + (6S)-5,6,7,8-tetrahydrofolate
- PurA, Adenylosuccinate synthase (COG0104; EC 6.3.4.4): MNY66_RS14545 (WP_047254971.1, 433 aa)
  IMP + L-aspartate + GTP = N(6)-(1,2-dicarboxyethyl)-AMP + GDP + phosphate + 2 H(+)
- GuaB, IMP dehydrogenase/GMP reductase (COG0516; EC 1.1.1.205): MNY66_RS08810 (WP_047256403.1, 488 aa)
  IMP + NAD(+) + H2O = XMP + NADH + H(+)
- GuaA1, GMP synthase, glutamine amidotransferase domain (COG0518; EC 6.3.5.2): MNY66_RS08805 (WP_241500694.1, 525 aa)
  XMP + L-glutamine + ATP + H2O = GMP + L-glutamate + AMP + diphosphate + 2 H(+)
- GuaA2, GMP synthase, PP-ATPase domain/subunit (COG0519; EC 6.3.5.2): MNY66_RS08805 (WP_241500694.1, 525 aa)
  XMP + L-glutamine + ATP + H2O = GMP + L-glutamate + AMP + diphosphate + 2 H(+)
Not found in this genome: PurS (COG1828), PurP (COG1759), PurO (COG3363)
